A KEGG organism pathway
Organism: Rippkaea orientalis PCC 8801 (Prokaryotes > Bacteria > Cyanobacteriota > Rippkaea)
Derived from the reference map by orthology, which does not show that the pathway is active here.

Reaction sequence 1 (genes listed for only part of it)
(1) D-Ribulose 1,5-bisphosphate => 2-Phosphoglycolate + 3-Phospho-D-glycerate. D-Ribulose 1,5-bisphosphate + Oxygen <=> 3-Phospho-D-glycerate + 2-Phosphoglycolate (R03140, EC 4.1.1.39). Catalysed by ribulose-bisphosphate carboxylase large chain: PCC8801_1602; ribulose-bisphosphate carboxylase small chain: PCC8801_1604.
(2) 2-Phosphoglycolate => Glycolate. 2-Phosphoglycolate + H2O <=> Glycolate + Orthophosphate (R01334, EC 3.1.3.18). Catalysed by phosphoglycolate phosphatase: PCC8801_1831, PCC8801_2887.
(3) Glycolate + Oxygen <=> Glyoxylate + Hydrogen peroxide (R00475, EC 1.1.3.15). Catalysed by glycolate dehydrogenase FAD-linked subunit: PCC8801_0822; glycolate dehydrogenase FAD-binding subunit: PCC8801_1954; glycolate dehydrogenase iron-sulfur subunit: PCC8801_1953.
(4) Hydrogen peroxide => Oxygen. Reaction R00009. No gene is listed for this step.
(5) From the product of step 3: Glyoxylate + L-Glutamate => 2-Oxoglutarate + Glycine. Glycine + 2-Oxoglutarate <=> Glyoxylate + L-Glutamate (R00372, EC 2.6.1.44). Catalysed by alanine-glyoxylate transaminase / serine-glyoxylate transaminase / serine-pyruvate transaminase: PCC8801_3795.
Alternative to step 5: Glyoxylate => Glycine. L-Alanine + Glyoxylate <=> Pyruvate + Glycine (R00369, EC 2.6.1.44). Catalysed by alanine-glyoxylate transaminase / serine-glyoxylate transaminase / serine-pyruvate transaminase: PCC8801_3795.
(6) Glycine => L-Serine. 5,10-Methylenetetrahydrofolate + Glycine + H2O <=> Tetrahydrofolate + L-Serine (R00945, EC 2.1.2.1). Catalysed by glycine hydroxymethyltransferase: PCC8801_0756.
(7) L-Serine + Glyoxylate <=> Hydroxypyruvate + Glycine (R00588, EC 2.6.1.45). Catalysed by alanine-glyoxylate transaminase / serine-glyoxylate transaminase / serine-pyruvate transaminase: PCC8801_3795.
(8) Hydroxypyruvate => D-Glycerate. D-Glycerate + NAD+ <=> Hydroxypyruvate + NADH + H+ (R01388, EC 1.1.1.26). Catalysed by glyoxylate reductase: PCC8801_3049.
(9) D-Glycerate => 3-Phospho-D-glycerate. ATP + D-Glycerate <=> ADP + 3-Phospho-D-glycerate (R01514, EC 2.7.1.31). Catalysed by D-glycerate 3-kinase: PCC8801_1940.
(10) From the product of step 7: Glycine => Ammonia. Glycine + Tetrahydrofolate + NAD+ <=> 5,10-Methylenetetrahydrofolate + Ammonia + CO2 + NADH + H+ (R01221, EC 1.4.1.27). Catalysed by glycine cleavage system P protein (glycine dehydrogenase): PCC8801_3557; dihydrolipoyl dehydrogenase: PCC8801_3920; glycine cleavage system T protein (aminomethyltransferase): PCC8801_3824; glycine cleavage system H protein: PCC8801_1269.

Reaction sequence 2 (genes listed for only part of it)
(1) Acetyl-CoA + Oxaloacetate <=> Citrate. Citrate + CoA <=> Acetyl-CoA + H2O + Oxaloacetate (R00351, EC 2.3.3.5). Catalysed by 2-methylcitrate synthase: PCC8801_1377.
(2) Citrate <=> cis-Aconitate. Citrate <=> cis-Aconitate + H2O (R01325, EC 4.2.1.3). Catalysed by aconitate hydratase 2 / 2-methylisocitrate dehydratase: PCC8801_1881.
(3) cis-Aconitate <=> Isocitrate. Isocitrate <=> cis-Aconitate + H2O (R01900, EC 4.2.1.3). Catalysed by aconitate hydratase 2 / 2-methylisocitrate dehydratase: PCC8801_1881.
(4) Isocitrate => Glyoxylate. Reaction R00479. No gene is listed for this step.
(5) Acetyl-CoA + Glyoxylate => (S)-Malate. Reaction R00472 or R00473 then R10612. No gene is listed for this step.
(6) (S)-Malate <=> Oxaloacetate. (S)-Malate + NAD+ <=> Oxaloacetate + NADH + H+ (R00342, EC 1.1.1.37). Catalysed by malate dehydrogenase: PCC8801_0522.

Further reactions
Glycolate => Glyoxylate. Glycolate + Acceptor <=> Glyoxylate + Reduced acceptor (R00476, EC 1.1.99.14). Catalysed by glycolate dehydrogenase FAD-linked subunit: PCC8801_0822; glycolate dehydrogenase FAD-binding subunit: PCC8801_1954; glycolate dehydrogenase iron-sulfur subunit: PCC8801_1953.
Glycolate <=> Glyoxylate. Glycolate + NAD+ <=> Glyoxylate + NADH + H+ (R00717, EC 1.1.1.26). Catalysed by glyoxylate reductase: PCC8801_3049.
L-Glutamate => L-Glutamine. ATP + L-Glutamate + Ammonia <=> ADP + Orthophosphate + L-Glutamine (R00253, EC 6.3.1.2). Catalysed by glutamine synthetase: PCC8801_0808.
L-Glutamine + 2-Oxoglutarate => L-Glutamate. 2 L-Glutamate + 2 Oxidized ferredoxin <=> L-Glutamine + 2-Oxoglutarate + 2 Reduced ferredoxin + 2 H+ (R00021, EC 1.4.7.1). Catalysed by glutamate synthase (ferredoxin): PCC8801_3730.
Acetate => Acetyl-CoA. ATP + Acetate + CoA <=> AMP + Diphosphate + Acetyl-CoA (R00235, EC 6.2.1.1). Catalysed by acetyl-CoA synthetase: PCC8801_3513.
4-Hydroxy-2-oxoglutarate <=> Pyruvate + Glyoxylate (R00470, EC 4.1.3.42). Catalysed by 2-dehydro-3-deoxyphosphogluconate aldolase / (4S)-4-hydroxy-2-oxoglutarate aldolase: PCC8801_4339.
N-Formylderivatives => Formate. 10-Formyltetrahydrofolate + H2O <=> Formate + Tetrahydrofolate (R00944, EC 3.5.1.10). Catalysed by formyltetrahydrofolate deformylase: PCC8801_4374.
N-Formylderivatives => Formate. L-Formylkynurenine + H2O <=> Formate + L-Kynurenine (R01959, EC 3.5.1.9). Catalysed by arylformamidase: PCC8801_0049.

The pathway described above: Glyoxylate and dicarboxylate metabolism - Rippkaea orientalis PCC 8801
KEGG pathway cyp00630
Class: Metabolism > Carbohydrate metabolism

Modules complete in this genome
Glycine cleavage system (M00621)
